all-trans-farnesol biosynthesis

Organism: Zea mays NC358
Source: MaizeGDB_E2P2_NC358 E2P2 pathway table (computationally predicted pathway/genome database)

Identifier: PWY-6859
Synonyms: trans,trans-farnesol biosynthesis
Pathway class: Sesquiterpenoid Biosynthesis
Evidence in the reference record: computational

Summary (from the reference record of this pathway):
Background There is growing interest in biologically produced compounds with properties similar to petroleum-derived diesel. Isoprenoid compounds are suitable for direct substitution of diesel fuels or as additives to improve the cetane number of diesel blends (cetane number is a measurement of the combustion quality of of diesel fuels, it is analagous to the octane number for gasoline). Biodiesel has both disadvantages and advantages compared to petroleum diesel. The disadvantages include biodiesel having poorer cold weather characteristics, producing higher nitrous oxide emissions and a greater ability to oxidize. The advantages include biodiesel being derived from a renewable source, having a lower sulfur content and hence lower oxidized sulfur emissions, increased lubricity and lower carbon monoxide emssions. Isoprenoid compounds are derived from isopentenyl pyrophosphate (IPP) and dimethyl alleyl diphosphate (DMAPP). These two compounds can be derived from two distinct pathways: the mevalonate pathway I (MVA) and the methylerythritol phosphate pathway (MEP), also known as deoxyxylulose pathway. Energetically, the MVA pathway is more favorable than the MEP pathway as illustrated by the following stoichiometry: MVA pathway: 1.5 glucose ---> IPP + 4CO2 + 8 [H] MEP pathway: 1 glucose ---> 3 ATP + 2[H] ---> IPP + CO2 + ADP The MVA pathway does not require an input of ATP and generates protons which can be used to generate ATP. When engineering microbes to overproduce certain isoprenoid compounds, it is important to consider the energetics of these two pathways. About this Pathway "Isopentenyl diphosphate (IPP) and dimethylallyl diphosphate (DMAPP) are both derived from either the MVA or MEP pathways. These compounds are precursors to E,E farnesyl diphosphate, an intermediate in farnesol biosynthesis. Farnesol is a putative diesel fuel [PMID 16484724]. A soluble form of phosphatase was identified in Saccharomyces cerevisiae, which is capable of converting farnesyl diphosphate (FPP) to E,E-farnesol [PMID 16484724]. N-terminal sequence analysis of the purified FPP phosphatase revealed it was a truncated form of alkaline phosphatase, Pho8 lacking 62 amino acids from the N-terminus. FPP can also be converted to farnesane, another valuable diesel fuel, but this does not occur naturally in a biological system.

Steps:
1. 3-methylbut-3-en-1-yl diphosphate <=> prenyl diphosphate (EC 5.3.3.2; IPPISOM-RXN)
   enzyme: isopentenyl-diphosphate Delta-isomerase, encoded by Zm00037ab194150, Zm00037ab292490, Zm00037ab327960, Zm00037ab353520
   follows step 2
2. prenyl diphosphate + 3-methylbut-3-en-1-yl diphosphate => geranyl diphosphate + diphosphate (EC 2.5.1.1; GPPSYN-RXN)
   enzyme: dimethylallyltranstransferase, encoded by Zm00037ab107700, Zm00037ab329770
3. geranyl diphosphate + 3-methylbut-3-en-1-yl diphosphate => (2E,6E)-farnesyl diphosphate + diphosphate (EC 2.5.1.10; FPPSYN-RXN)
   enzyme: (2E,6E)-farnesyl diphosphate synthase, encoded by Zm00037ab107700, Zm00037ab156580, Zm00037ab329770, Zm00037ab346400, Zm00037ab365390
4. (2E,6E)-farnesyl diphosphate + H2O => (2E,6E)-farnesol + diphosphate (EC 3.1.7.6; RXN-8617)
   no enzyme is linked to this step in the database

Genes (9): Zm00037ab194150, Zm00037ab292490, Zm00037ab327960, Zm00037ab353520, Zm00037ab107700, Zm00037ab329770, Zm00037ab156580, Zm00037ab346400, Zm00037ab365390
